TRNA-queuosine biosynthesis in Pseudomonas panipatensis

Class: tRNA modification. Proteins placed by automatic annotation (unreviewed entries).

Member: preQ1 synthase (EC 1.7.1.13). Genes: queF (SAMN05216272_101748, A0A1G8CT13)
  7-aminomethyl-7-carbaguanine + 2 NADP(+) = 7-cyano-7-carbaguanine + 2 NADPH + 3 H(+) [RHEA:13409]
Member: tRNA-guanosine(34) preQ1 transglycosylase (EC 2.4.2.29). Genes: tgt (SAMN05216272_102195, A0A1G8DVW2)
  7-aminomethyl-7-carbaguanine + guanosine(34) in tRNA = 7-aminomethyl-7-carbaguanosine(34) in tRNA + guanine [RHEA:24104]
Member: S-adenosylmethionine:tRNA ribosyltransferase-isomerase (EC 2.4.99.17). Genes: queA (SAMN05216272_102196, A0A1G8DW07)
  7-aminomethyl-7-carbaguanosine(34) in tRNA + S-adenosyl-L-methionine = epoxyqueuosine(34) in tRNA + adenine + L-methionine + 2 H(+) [RHEA:32155]
Member: epoxyqueuosine reductase (EC 1.17.99.6). Genes: queG (SAMN05216272_10561, A0A1G8H7F3)
  epoxyqueuosine(34) in tRNA + AH2 = queuosine(34) in tRNA + A + H2O [RHEA:32159]
